One subsystem of Aeromonas_bestiarum_S27_bc27_testmultiplegenomes (TheMEMOLab/SalmonMicrobialGenomeAtlas_SMGA), a genome-scale metabolic model of Aeromonas bestiarum: 20 reactions and 38 genes.
The model file names no subsystems; reactions are grouped by the subsystem or pathway that their identifiers have in BiGG, VMH, KEGG or MetaCyc, so a group may be only a fragment of its pathway.

reaction | equation | compartment | EC | gene rule | PMID
Carbon dioxide ammonia ligase ADP forming carbamate phosphorylating | 2 ATP + H2O + CO2 + Ammonium => 3 H+ + 2 ADP + Phosphate + Carbamoyl phosphate | cytosol | 6.3.4.16, 6.3.4.16- | Aeromonas_bestiarum_S27_bc27__testmultiplegenomes.RAST.CDS.3951 | -
L Alanine NAD plus oxidoreductase deaminating | H2O + Nicotinamide adenine dinucleotide + L-Alanine <=> H+ + Pyruvate + Ammonium + Nicotinamide adenine dinucleotide - reduced | cytosol | 1.4.1.1 | Aeromonas_bestiarum_S27_bc27__testmultiplegenomes.RAST.CDS.487 or Aeromonas_bestiarum_S27_bc27__testmultiplegenomes.RAST.CDS.2935 | -
L Alanine 2 oxoglutarate aminotransferase | 2-Oxoglutarate + L-Alanine <=> Pyruvate + L-Glutamate | cytosol | 2.6.1.2 | Aeromonas_bestiarum_S27_bc27__testmultiplegenomes.RAST.CDS.1135 | -
L Glutamate NADP plus oxidoreductase transaminating | Nicotinamide adenine dinucleotide phosphate + 2 L-Glutamate <=> H+ + Nicotinamide adenine dinucleotide phosphate - reduced + 2-Oxoglutarate + L-Glutamine | cytosol | 1.4.1.13 | Aeromonas_bestiarum_S27_bc27__testmultiplegenomes.RAST.CDS.1284 and (Aeromonas_bestiarum_S27_bc27__testmultiplegenomes.RAST.CDS.4569 or Aeromonas_bestiarum_S27_bc27__testmultiplegenomes.RAST.CDS.2971 or Aeromonas_bestiarum_S27_bc27__testmultiplegenomes.RAST.CDS.2749 or Aeromonas_bestiarum_S27_bc27__testmultiplegenomes.RAST.CDS.3272 or Aeromonas_bestiarum_S27_bc27__testmultiplegenomes.RAST.CDS.3250 or Aeromonas_bestiarum_S27_bc27__testmultiplegenomes.RAST.CDS.1283 or Aeromonas_bestiarum_S27_bc27__testmultiplegenomes.RAST.CDS.3188) | -
L glutamate NAD plus oxidoreductase deaminating | H2O + Nicotinamide adenine dinucleotide + L-Glutamate <=> H+ + Ammonium + Nicotinamide adenine dinucleotide - reduced + 2-Oxoglutarate | cytosol | 1.4.1.2, 1.4.1.3, 1.4.1.4 | Aeromonas_bestiarum_S27_bc27__testmultiplegenomes.RAST.CDS.767 | -
L Glutamate NADP plus oxidoreductase deaminating | H2O + Nicotinamide adenine dinucleotide phosphate + L-Glutamate <=> H+ + Ammonium + Nicotinamide adenine dinucleotide phosphate - reduced + 2-Oxoglutarate | cytosol | 1.4.1.3, 1.4.1.4 | (Aeromonas_bestiarum_S27_bc27__testmultiplegenomes.RAST.CDS.3272 or Aeromonas_bestiarum_S27_bc27__testmultiplegenomes.RAST.CDS.3250 or Aeromonas_bestiarum_S27_bc27__testmultiplegenomes.RAST.CDS.1283 or Aeromonas_bestiarum_S27_bc27__testmultiplegenomes.RAST.CDS.3188 or Aeromonas_bestiarum_S27_bc27__testmultiplegenomes.RAST.CDS.4569 or Aeromonas_bestiarum_S27_bc27__testmultiplegenomes.RAST.CDS.2971 or Aeromonas_bestiarum_S27_bc27__testmultiplegenomes.RAST.CDS.2749) or Aeromonas_bestiarum_S27_bc27__testmultiplegenomes.RAST.CDS.1284 or Aeromonas_bestiarum_S27_bc27__testmultiplegenomes.RAST.CDS.4741 | -
L Aspartate 2 oxoglutarate aminotransferase | 2-Oxoglutarate + L-Aspartate <=> L-Glutamate + Oxaloacetate | cytosol | 2.6.1.1 | Aeromonas_bestiarum_S27_bc27__testmultiplegenomes.RAST.CDS.2249 or (Aeromonas_bestiarum_S27_bc27__testmultiplegenomes.RAST.CDS.3737 or Aeromonas_bestiarum_S27_bc27__testmultiplegenomes.RAST.CDS.3738) or (Aeromonas_bestiarum_S27_bc27__testmultiplegenomes.RAST.CDS.1379 or Aeromonas_bestiarum_S27_bc27__testmultiplegenomes.RAST.CDS.2362 or Aeromonas_bestiarum_S27_bc27__testmultiplegenomes.RAST.CDS.2544) | -
L Glutamate ammonia ligase ADP forming | ATP + Ammonium + L-Glutamate => H+ + ADP + Phosphate + L-Glutamine | cytosol | 6.3.1.2 | Aeromonas_bestiarum_S27_bc27__testmultiplegenomes.RAST.CDS.2903 or Aeromonas_bestiarum_S27_bc27__testmultiplegenomes.RAST.CDS.3280 | -
L Glutamine amidohydrolase | H2O + L-Glutamine => Ammonium + L-Glutamate | cytosol | 3.5.1.2, 3.5.1.38, 6.3.5.4 | Aeromonas_bestiarum_S27_bc27__testmultiplegenomes.RAST.CDS.2244 or Aeromonas_bestiarum_S27_bc27__testmultiplegenomes.RAST.CDS.1304 or Aeromonas_bestiarum_S27_bc27__testmultiplegenomes.RAST.CDS.3817 or Aeromonas_bestiarum_S27_bc27__testmultiplegenomes.RAST.CDS.1305 | -
L glutamate 1 carboxy lyase 4 aminobutanoate forming | H+ + L-Glutamate => CO2 + 4-Aminobutanoate | cytosol | 4.1.1.15 | Aeromonas_bestiarum_S27_bc27__testmultiplegenomes.RAST.CDS.2260 | -
S 1 pyrroline 5 carboxylate NADP plus oxidoreductase | 2 H2O + Nicotinamide adenine dinucleotide phosphate + 1-Pyrroline-5-carboxylate <=> H+ + Nicotinamide adenine dinucleotide phosphate - reduced + L-Glutamate | cytosol | 1.5.1.12 | Aeromonas_bestiarum_S27_bc27__testmultiplegenomes.RAST.CDS.3907 | -
L glutamine D fructose 6 phosphate isomerase deaminating | L-Glutamine + D-Fructose 6-phosphate <=> L-Glutamate + D-Glucosamine 6-phosphate | cytosol | 2.6.1.16 | Aeromonas_bestiarum_S27_bc27__testmultiplegenomes.RAST.CDS.3128 | -
L aspartate L glutamine amido ligase AMP forming | ATP + H2O + L-Glutamine + L-Aspartate => 2 H+ + Diphosphate + AMP + L-Glutamate + L-Asparagine | cytosol | 6.3.5.4 | Aeromonas_bestiarum_S27_bc27__testmultiplegenomes.RAST.CDS.1172 | -
L Asparagine amidohydrolase | H2O + L-Asparagine => Ammonium + L-Aspartate | cytosol | 3.5.1.1, 3.5.1.38 | Aeromonas_bestiarum_S27_bc27__testmultiplegenomes.RAST.CDS.2144 or Aeromonas_bestiarum_S27_bc27__testmultiplegenomes.RAST.CDS.2604 | -
L Aspartic acid oxygen oxidoreductase deaminating | H2O + O2 + L-Aspartate => Hydrogen peroxide + Ammonium + Oxaloacetate | cytosol | 1.4.3.16, 1.4.3.2 | Aeromonas_bestiarum_S27_bc27__testmultiplegenomes.RAST.CDS.3924 | -
L aspartate ammonia ligase AMP forming | ATP + Ammonium + L-Aspartate => 2 H+ + Diphosphate + AMP + L-Asparagine | cytosol | 6.3.1.1, 6.3.5.4 | Aeromonas_bestiarum_S27_bc27__testmultiplegenomes.RAST.CDS.3364 | -
L Aspartate ammonia lyase | L-Aspartate <=> Ammonium + Fumarate | cytosol | 3.5.1.38, 4.3.1.1 | Aeromonas_bestiarum_S27_bc27__testmultiplegenomes.RAST.CDS.3987 | -
2 Nomega L argininosuccinate arginine lyase fumarate forming | N(omega)-(L-Arginino)succinate <=> Fumarate + L-Arginine | cytosol | 4.3.2.1 | Aeromonas_bestiarum_S27_bc27__testmultiplegenomes.RAST.CDS.3708 | -
L Citrulline L aspartate ligase AMP forming | ATP + L-Aspartate + L-Citrulline => 2 H+ + Diphosphate + AMP + N(omega)-(L-Arginino)succinate | cytosol | 6.3.4.5 | Aeromonas_bestiarum_S27_bc27__testmultiplegenomes.RAST.CDS.3707 | -
Succinate semialdehyde NADP plus oxidoreductase | H2O + Nicotinamide adenine dinucleotide phosphate + Succinic semialdehyde => 2 H+ + Nicotinamide adenine dinucleotide phosphate - reduced + Succinate | cytosol | 1.2.1.16, 1.2.1.79 | Aeromonas_bestiarum_S27_bc27__testmultiplegenomes.RAST.CDS.4510 | -

Genes: Aeromonas_bestiarum_S27_bc27__testmultiplegenomes.RAST.CDS.1284, Aeromonas_bestiarum_S27_bc27__testmultiplegenomes.RAST.CDS.4569, Aeromonas_bestiarum_S27_bc27__testmultiplegenomes.RAST.CDS.2971, Aeromonas_bestiarum_S27_bc27__testmultiplegenomes.RAST.CDS.2749, Aeromonas_bestiarum_S27_bc27__testmultiplegenomes.RAST.CDS.3272, Aeromonas_bestiarum_S27_bc27__testmultiplegenomes.RAST.CDS.3250, Aeromonas_bestiarum_S27_bc27__testmultiplegenomes.RAST.CDS.1283, Aeromonas_bestiarum_S27_bc27__testmultiplegenomes.RAST.CDS.3188, Aeromonas_bestiarum_S27_bc27__testmultiplegenomes.RAST.CDS.3951, Aeromonas_bestiarum_S27_bc27__testmultiplegenomes.RAST.CDS.767, Aeromonas_bestiarum_S27_bc27__testmultiplegenomes.RAST.CDS.4741, Aeromonas_bestiarum_S27_bc27__testmultiplegenomes.RAST.CDS.2903, Aeromonas_bestiarum_S27_bc27__testmultiplegenomes.RAST.CDS.3280, Aeromonas_bestiarum_S27_bc27__testmultiplegenomes.RAST.CDS.2244, Aeromonas_bestiarum_S27_bc27__testmultiplegenomes.RAST.CDS.1304, Aeromonas_bestiarum_S27_bc27__testmultiplegenomes.RAST.CDS.3817, Aeromonas_bestiarum_S27_bc27__testmultiplegenomes.RAST.CDS.1305, Aeromonas_bestiarum_S27_bc27__testmultiplegenomes.RAST.CDS.1135, Aeromonas_bestiarum_S27_bc27__testmultiplegenomes.RAST.CDS.2260, Aeromonas_bestiarum_S27_bc27__testmultiplegenomes.RAST.CDS.2249, Aeromonas_bestiarum_S27_bc27__testmultiplegenomes.RAST.CDS.3737, Aeromonas_bestiarum_S27_bc27__testmultiplegenomes.RAST.CDS.3738, Aeromonas_bestiarum_S27_bc27__testmultiplegenomes.RAST.CDS.1379, Aeromonas_bestiarum_S27_bc27__testmultiplegenomes.RAST.CDS.2362, Aeromonas_bestiarum_S27_bc27__testmultiplegenomes.RAST.CDS.2544, Aeromonas_bestiarum_S27_bc27__testmultiplegenomes.RAST.CDS.3924, Aeromonas_bestiarum_S27_bc27__testmultiplegenomes.RAST.CDS.487, Aeromonas_bestiarum_S27_bc27__testmultiplegenomes.RAST.CDS.2935, Aeromonas_bestiarum_S27_bc27__testmultiplegenomes.RAST.CDS.3364, Aeromonas_bestiarum_S27_bc27__testmultiplegenomes.RAST.CDS.2144, Aeromonas_bestiarum_S27_bc27__testmultiplegenomes.RAST.CDS.2604, Aeromonas_bestiarum_S27_bc27__testmultiplegenomes.RAST.CDS.3987, Aeromonas_bestiarum_S27_bc27__testmultiplegenomes.RAST.CDS.1172, Aeromonas_bestiarum_S27_bc27__testmultiplegenomes.RAST.CDS.3907, Aeromonas_bestiarum_S27_bc27__testmultiplegenomes.RAST.CDS.4510, Aeromonas_bestiarum_S27_bc27__testmultiplegenomes.RAST.CDS.3128, Aeromonas_bestiarum_S27_bc27__testmultiplegenomes.RAST.CDS.3708, Aeromonas_bestiarum_S27_bc27__testmultiplegenomes.RAST.CDS.3707

Subsystem: Alanine, aspartate and glutamate metabolism